Receptor: Cd48
Organism: Rattus norvegicus
Protein name: CD48 antigen

Ligands in cell-cell communication lists:
Cd2 (T-cell surface antigen CD2): listed by ConnectomeDB2025; inferred from the human pair; PMID 12356317
Cd244l1: listed by ConnectomeDB2025; inferred from the human pair; PMID 9841922
Il18 (Interleukin-18): listed by ConnectomeDB2025; inferred from the human pair; PMID 15760905